Signaling by TGF-beta Receptor Complex

Organism: Rattus norvegicus
Source: Reactome R-RNO-170834; GO: transforming growth factor beta receptor signaling pathway (GO:0007179)

Inferred computationally, by protein orthology, from the curated human pathway; names of forms and residue numbers follow that pathway's proteins.

Part of: Signaling by TGFB family members
Sub-pathways:
- TGF-beta receptor signaling in EMT (epithelial to mesenchymal transition)
- TGF-beta receptor signaling activates SMADs
- Transcriptional activity of SMAD2/SMAD3:SMAD4 heterotrimer

References, PMID: 19648010

Genes (sub-pathways included) (76): A0A0G2JXM2, A0A8I5ZP60, A0A8I5ZYM4, A0A8I6AQL1, Atp1b4, B5DEL6, Bambi, Cbl, Ccnc, Ccnk, Ccnt2, Cdk9, Cgn, Chmp2a, D4A4T0, E2f4, E2f5, F11r, Fkbp1a, Furin, Hdac1, Itga8, Itgav, Itgb1, Itgb3, Itgb6, Itgb8, Ltbp1, Ltbp2, Ltbp3, Ltbp4, M0RCH9, Mapk1, Mapk3, Men1, Mtmr4, Ncor2, Nedd8, Pard3, Pard6a, Parp1, Ppm1a, Prkcz, Rbl1, Rhoa, Rnf111, Rps27a, Ski, Skil, Smad2, Smad3, Smad4, Smad7, Smurf1, Smurf2, Sp1, Strap, Tfdp1, Tfdp2, Tgfb1, Tgfb2, Tgfb3, Tgfbr1, Tgfbr2, Tgfbr3, Tgif1, Tgif2, Trim33, Uba52, Ubb, Ubc, Ube2d1, Ube2d3, Usp9x, Wwtr1, Zfyve9